# Viral life cycle - HIV-1 - Serinicoccus hydrothermalis
KEGG pathway serj03250
Organism: Serinicoccus hydrothermalis (Prokaryotes > Bacteria > Actinomycetota > Serinicoccus)
Derived from the reference map by orthology, which does not show that the pathway is active here.
Class: Genetic Information Processing > Information processing in viruses

Genes:
- SGUI_1843: Peptidyl-prolyl cis-trans isomerase [K03767; EC 5.2.1.8]
